L-threonine degradation via oxydo-reductase pathway in Deinococcus radiophilus

Class: Amino-acid degradation. Proteins placed by automatic annotation (unreviewed entries).

Sub-pathway: glycine from L-threonine
Step 1 of 2: L-threonine 3-dehydrogenase (EC 1.1.1.103). Genes: tdh (EJ104_03060, A0A3S0IB63)
  L-threonine + NAD(+) = (2S)-2-amino-3-oxobutanoate + NADH + H(+) [RHEA:13161]
